Pathway: Streptomycin biosynthesis - Staphylococcus simiae
KEGG pathway ssim00521
Organism: Staphylococcus simiae (Prokaryotes > Bacteria > Bacilli > Staphylococcus)
Projected from a reference pathway through KEGG orthologs, so not all of it need apply to this organism.
Class: Metabolism > Biosynthesis of other secondary metabolites

Reactions:
- D-Glucose 1-phosphate <=> D-Glucose 6-phosphate (R08639, EC 5.4.2.2). Catalysed by phosphoglucomutase: pgcA_2 (SAMEA4384339_0210).
- 1D-myo-Inositol 3-phosphate => myo-Inositol. 1D-myo-Inositol 3-phosphate + H2O <=> myo-Inositol + Orthophosphate (R01187, EC 3.1.3.25). Catalysed by myo-inositol-1(or 4)-monophosphatase: suhB_1 (SAMEA4384339_1019), suhB_2 (SAMEA4384339_2140).
- D-Glucose => D-Glucose 6-phosphate. ATP + D-Glucose <=> ADP + D-Glucose 6-phosphate (R00299, EC 2.7.1.2). Catalysed by glucokinase: glcK (SAMEA4384339_1438).
